Organism: Gordonia rhizosphera NBRC 16068. Proteins placed by automatic annotation (unreviewed entries).

Sub-pathway: FMN from riboflavin (ATP route)
Step 1 of 1: riboflavin kinase (EC 2.7.1.26); FAD synthase (EC 2.7.7.2). Genes: ribC (GORHZ_154_00120, K6V6S3)
  riboflavin + ATP = FMN + ADP + H(+) [RHEA:14357]
  FMN + ATP + H(+) = FAD + diphosphate [RHEA:17237]

Pathway: FMN biosynthesis (cofactor biosynthesis) in Gordonia rhizosphera NBRC 16068.
